Transport reactions in the metabolic network seed_Seed83332_1 of Mycobacterium tuberculosis (strain ATCC 25618 / H37Rv)

- Glycine betaine transport via ABC system (rxn05181): ATP [cytoplasm] + glycine betaine [extracellular region] + H2O [cytoplasm] => ADP [cytoplasm] + H(+) [cytoplasm] + glycine betaine [cytoplasm] + phosphate [cytoplasm]. Genes: peg.3759 and peg.3760 and peg.3761 and peg.3762
- TRANS-RXNBWI-115637.ce.maizeexp.GLY_GLY (rxn05582): H(+) (translocated) [extracellular region] + glycine [extracellular region] <=> H(+) (translocated) [cytoplasm] + glycine [cytoplasm]. Genes: peg.1706
- Mercury (Hg+2) ABC transporter (rxn10343): ATP [cytoplasm] + Hg(2+) [cytoplasm] + H2O [cytoplasm] => ADP [cytoplasm] + Hg(2+) [extracellular region] + H(+) [cytoplasm] + phosphate [cytoplasm]. Genes: peg.103 or peg.1471 or peg.1994 or peg.92 or peg.970
- (K++H+)-ATPase (rxn10168): ATP [cytoplasm] + K(+) [extracellular region] + H2O [cytoplasm] => ADP [cytoplasm] + H(+) [cytoplasm] + K(+) [cytoplasm] + phosphate [cytoplasm]. Genes: peg.1031 and peg.1032 and peg.1033. EC 7.2.2.6
- hydrogenase (ubiquinone-8: 2 protons) (rxn10118): 2 H(+) (translocated) [cytoplasm] + H2 [cytoplasm] + ubiquinone-8 [cytoplasm] => 2 H(+) (translocated) [extracellular region] + ubiquinol-8 [cytoplasm]. Genes: peg.1625 and peg.82 and peg.83 and peg.84. EC 1.18.99.1
- TRANS-RXNBWI-115525.ce.maizeexp.K+_K+ (rxn05596): H(+) (translocated) [extracellular region] + K(+) [cytoplasm] <=> H(+) (translocated) [cytoplasm] + K(+) [extracellular region]. Genes: peg.2693 and peg.2694
- TRANS-RXN-187.ce (rxn05206): K(+) [extracellular region] <=> K(+) [cytoplasm]. Genes: peg.3106
- Maltose permease MAL31 (rxn05605): H(+) (translocated) [extracellular region] + (S)-malate [extracellular region] <=> H(+) (translocated) [cytoplasm] + (S)-malate [cytoplasm]. Genes: peg.2445
- ATP phosphohydrolase (Mg2+-importing) (rxn10571): ATP [cytoplasm] + Mg(2+) [extracellular region] + H2O [cytoplasm] => ADP [cytoplasm] + H(+) [cytoplasm] + Mg(2+) [cytoplasm] + phosphate [cytoplasm]. EC 7.2.2.14
- TRANS-RXN-141.ce (rxn05616): Mg(2+) [extracellular region] => Mg(2+) [cytoplasm]. Genes: peg.1241
- manganese transport in via proton symport (rxn05618): H(+) (translocated) [extracellular region] + Mn(2+) [extracellular region] => H(+) (translocated) [cytoplasm] + Mn(2+) [cytoplasm]. Genes: peg.925
- ATP phosphohydrolase (molybdate-importing) (rxn05619): ATP [cytoplasm] + molybdate [extracellular region] + H2O [cytoplasm] => ADP [cytoplasm] + H(+) [cytoplasm] + molybdate [cytoplasm] + phosphate [cytoplasm]. Genes: peg.1859 and peg.1860 and peg.1861. EC 7.3.2.5
- NADH dehydrogenase (ubiquinone-8 & 3.5 protons) (rxn10122): 7 H(+) (translocated) [extracellular region] + 2 ubiquinol-8 [cytoplasm] + 2 NAD(+) [cytoplasm] <=> 7 H(+) (translocated) [cytoplasm] + 2 NADH [cytoplasm] + 2 ubiquinone-8 [cytoplasm] + 2 H(+) [cytoplasm]. Genes: peg.3147 and peg.3148 and peg.3149 and peg.3150 and peg.3151 and peg.3152 and peg.3153 and peg.3154 and peg.3155 and peg.3156 and peg.3157 and peg.3158 and peg.3159 and peg.3160. EC 1.6.5.3
- TRANS-RXN-173.ce (rxn05466): NH4(+) [extracellular region] <=> NH4(+) [cytoplasm]. Genes: peg.2922
- nickel transport via ABC system (rxn05174): ATP [cytoplasm] + Ni(2+) [extracellular region] + H2O [cytoplasm] => ADP [cytoplasm] + H(+) [cytoplasm] + Ni(2+) [cytoplasm] + phosphate [cytoplasm]. Genes: peg.2858. EC 3.6.3.24
- nitrite transport in via proton symport, reversible (rxn05625): H(+) (translocated) [extracellular region] + nitrite [extracellular region] <=> H(+) (translocated) [cytoplasm] + nitrite [cytoplasm]. Genes: peg.1739 or peg.261 or peg.267 or peg.2331
- nitrate transport in via proton symport (rxn05627): H(+) (translocated) [extracellular region] + nitrate [extracellular region] <=> H(+) (translocated) [cytoplasm] + nitrate [cytoplasm]. Genes: peg.1739 or peg.261 or peg.267 or peg.2331
- TRANS-RXNAVI-26568.ce (rxn05468): O2 [extracellular region] <=> O2 [cytoplasm]
- ornithine transport via diffusion (extracellular to periplasm) (rxn10824): L-ornithine [extracellular region] <=> L-ornithine [cytoplasm]. Genes: peg.2322
- phosphate-transporting ATPase (rxn05145): ADP [cytoplasm] + H(+) [cytoplasm] + 2 phosphate [cytoplasm] <=> ATP [cytoplasm] + phosphate [extracellular region] + H2O [cytoplasm]. Genes: peg.821 or (peg.929 and peg.930 and peg.931 and peg.933 and peg.934 and peg.935 and peg.936 and peg.937). EC 7.3.2.1
- Inorganic phosphate transporter (rxn05312): H(+) (translocated) [cytoplasm] + phosphate [cytoplasm] => H(+) (translocated) [extracellular region] + phosphate [extracellular region]. Genes: peg.2283 or peg.545
- nonpolar-amino-acid-transporting ATPase (rxn05165): L-proline [extracellular region] + ATP [cytoplasm] + H2O [cytoplasm] => ADP [cytoplasm] + L-proline [cytoplasm] + H(+) [cytoplasm] + phosphate [cytoplasm]. Genes: peg.3760 and peg.3761 and peg.3762. EC 3.6.3.22, 7.4.2
- TRANS-RXNBWI-115637.ce.maizeexp.SER_SER (rxn05307): H(+) (translocated) [extracellular region] + L-serine [extracellular region] <=> H(+) (translocated) [cytoplasm] + L-serine [cytoplasm]. Genes: peg.1706
- sulfate transport in via proton symport (rxn05651): H(+) (translocated) [extracellular region] + sulfate [extracellular region] <=> H(+) (translocated) [cytoplasm] + sulfate [cytoplasm]. Genes: peg.1709
- spermidine transport via ABC system (rxn05175): spermidine [extracellular region] + ATP [cytoplasm] + H2O [cytoplasm] => ADP [cytoplasm] + spermidine [cytoplasm] + H(+) [cytoplasm] + phosphate [cytoplasm]. EC 7.6.2.11
- Transport of succinate, extracellular (rxn05654): H(+) (translocated) [extracellular region] + succinate [extracellular region] <=> H(+) (translocated) [cytoplasm] + succinate [cytoplasm]. Genes: peg.2445
- sulfate-transporting ATPase (rxn05153): ATP [cytoplasm] + sulfate [extracellular region] + H2O [cytoplasm] => ADP [cytoplasm] + H(+) [cytoplasm] + sulfate [cytoplasm] + phosphate [cytoplasm]. Genes: peg.2399 and peg.2400 and peg.2401 and peg.2402. EC 7.3.2.3
- NAD(P) transhydrogenase (rxn10125): 2 H(+) (translocated) [extracellular region] + NADH [cytoplasm] + NADP(+) [cytoplasm] => 2 H(+) (translocated) [cytoplasm] + NAD(+) [cytoplasm] + NADPH [cytoplasm]. Genes: (peg.155 and peg.156 and peg.157) or peg.2715. EC 1.6.1.1
- thiosulfate transport via ABC system (rxn05176): thiosulfate [extracellular region] + ATP [cytoplasm] + H2O [cytoplasm] => thiosulfate [cytoplasm] + ADP [cytoplasm] + H(+) [cytoplasm] + phosphate [cytoplasm]. Genes: peg.2399 or peg.2402. EC 7.3.2.3
- zinc transport via ABC system (rxn05150): ATP [cytoplasm] + Zn(2+) [extracellular region] + H2O [cytoplasm] => ADP [cytoplasm] + Zn(2+) [cytoplasm] + H(+) [cytoplasm] + phosphate [cytoplasm]. Genes: peg.2061. EC 7.2.2.20
- oligopeptide-transporting ATPase (rxn05543): ATP [cytoplasm] + L-alanyl-L-histidine [extracellular region] + H2O [cytoplasm] => ADP [cytoplasm] + L-alanyl-L-histidine [cytoplasm] + H(+) [cytoplasm] + phosphate [cytoplasm]. Genes: (peg.1282 and peg.1283 and peg.1284 and peg.1285) or (peg.3666 and peg.3667 and peg.3668 and peg.3669). EC 3.6.3.23
- Lead (Pb+2) ABC transporter (rxn10344): Pb(2+) [cytoplasm] + ATP [cytoplasm] + H2O [cytoplasm] => ADP [cytoplasm] + Pb(2+) [extracellular region] + H(+) [cytoplasm] + phosphate [cytoplasm]. Genes: peg.103 or peg.1471 or peg.1994 or peg.92 or peg.970. EC 7.2.2
- phosphate ABC transporter permease protein (rxn11268): H(+) (translocated) [cytoplasm] + diphosphate [cytoplasm] => H(+) (translocated) [extracellular region] + diphosphate [extracellular region]. Genes: peg.2283 or peg.545
- Gly-Cys ABC transporters (rxn12848): ATP [cytoplasm] + Gly-Cys [extracellular region] + H2O [cytoplasm] => ADP [cytoplasm] + H(+) [cytoplasm] + Gly-Cys [cytoplasm] + phosphate [cytoplasm]. Genes: (peg.1282 and peg.1283 and peg.1284 and peg.1285) or (peg.3666 and peg.3667 and peg.3668 and peg.3669)
- Gly-Try ABC transporters (rxn12851): ATP [cytoplasm] + Gly-Tyr [extracellular region] + H2O [cytoplasm] => ADP [cytoplasm] + H(+) [cytoplasm] + Gly-Tyr [cytoplasm] + phosphate [cytoplasm]. Genes: (peg.1282 and peg.1283 and peg.1284 and peg.1285) or (peg.3666 and peg.3667 and peg.3668 and peg.3669)
- Thiamine transporter (rxn09657): H(+) (translocated) [extracellular region] + thiamine [extracellular region] => H(+) (translocated) [cytoplasm] + thiamine [cytoplasm]
- Gly-Phe ABC transporters (rxn12850): ATP [cytoplasm] + Gly-Phe [extracellular region] + H2O [cytoplasm] => ADP [cytoplasm] + H(+) [cytoplasm] + Gly-Phe [cytoplasm] + phosphate [cytoplasm]. Genes: (peg.1282 and peg.1283 and peg.1284 and peg.1285) or (peg.3666 and peg.3667 and peg.3668 and peg.3669)
- (rxn10120): 2 H(+) (translocated) [extracellular region] + nitrite [cytoplasm] + ubiquinone-8 [cytoplasm] + H2O [cytoplasm] <=> 2 H(+) (translocated) [cytoplasm] + ubiquinol-8 [cytoplasm] + nitrate [cytoplasm]. Genes: peg.1738
- TRANS-RXN4LZ-7041.ce (rxn05667): urea [extracellular region] <=> urea [cytoplasm]
- cytochrome-c oxidase (H+/e- = 2) (rxn10043): 8 H(+) (translocated) [extracellular region] + 4 Cytochrome c3 [cytoplasm] + 2 H2O [cytoplasm] <=> 8 H(+) (translocated) [cytoplasm] + 4 Cytochrome c2 [cytoplasm] + O2 [cytoplasm]. Genes: peg.2195 and peg.2202 and peg.3045. EC 1.9.3.1
- oligopeptide-transporting ATPase (rxn05537): ATP [cytoplasm] + glycyl-L-aspartate [extracellular region] + H2O [cytoplasm] => ADP [cytoplasm] + glycyl-L-aspartate [cytoplasm] + H(+) [cytoplasm] + phosphate [cytoplasm]. Genes: (peg.1282 and peg.1283 and peg.1284 and peg.1285) or (peg.3666 and peg.3667 and peg.3668 and peg.3669). EC 3.6.3.23
- coupling factors (F0, F1 and CF1) (rxn10042): 4 H(+) (translocated) [extracellular region] + ADP [cytoplasm] + H(+) [cytoplasm] + phosphate [cytoplasm] <=> 4 H(+) (translocated) [cytoplasm] + ATP [cytoplasm] + H2O [cytoplasm]. Genes: peg.1306 and peg.1307 and peg.1308 and peg.1309 and peg.1310 and peg.1311 and peg.1312 and peg.1313. EC 7.1.2.2
- oligopeptide-transporting ATPase (rxn05544): ATP [cytoplasm] + L-alanyl-L-leucine [extracellular region] + H2O [cytoplasm] => ADP [cytoplasm] + H(+) [cytoplasm] + L-alanyl-L-leucine [cytoplasm] + phosphate [cytoplasm]. Genes: (peg.1282 and peg.1283 and peg.1284 and peg.1285) or (peg.3666 and peg.3667 and peg.3668 and peg.3669). EC 3.6.3.23
- arsenite transp or ter via unip or t (rxn05507): arsenite [extracellular region] <=> arsenite [cytoplasm]. Genes: peg.3581
- ATP phosphohydrolase (glycerol-3-phosphate-importing) (rxn05158): ATP [cytoplasm] + sn-glycerol 3-phosphate [extracellular region] + H2O [cytoplasm] => ADP [cytoplasm] + sn-glycerol 3-phosphate [cytoplasm] + H(+) [cytoplasm] + phosphate [cytoplasm]. Genes: peg.1240 or (peg.2834 and peg.2835 and peg.2836 and peg.2837). EC 3.6.3.20, 7.6.2.j
- L-lysine transport out via proton antiport reversible (rxn05305): H(+) (translocated) [extracellular region] + L-lysine [cytoplasm] <=> H(+) (translocated) [cytoplasm] + L-lysine [extracellular region]. Genes: peg.1988
- Gly-Leu ABC transporters (rxn12849): glycyl-L-leucine [extracellular region] + ATP [cytoplasm] + H2O [cytoplasm] => ADP [cytoplasm] + glycyl-L-leucine [cytoplasm] + H(+) [cytoplasm] + phosphate [cytoplasm]. Genes: (peg.1282 and peg.1283 and peg.1284 and peg.1285) or (peg.3666 and peg.3667 and peg.3668 and peg.3669)
- Fe(III)dicitrate-ABC transport (rxn05189): Fe(III)dicitrate [extracellular region] + ATP [cytoplasm] + H2O [cytoplasm] => ADP [cytoplasm] + Fe(III)dicitrate [cytoplasm] + H(+) [cytoplasm] + phosphate [cytoplasm]. Genes: peg.3046. EC 3.6.3.34, 7.2.2.r
- Choline transport protein (rxn09692): H(+) (translocated) [extracellular region] + choline [extracellular region] => H(+) (translocated) [cytoplasm] + choline [cytoplasm]. Genes: peg.918
- cytochrome oxidase bd (menaquinol-8: 2 protons) (rxn10806): 4 H(+) (translocated) [cytoplasm] + 2 menaquinol-8 [cytoplasm] + O2 [cytoplasm] => 4 H(+) (translocated) [extracellular region] + 2 menaquinone-8 [cytoplasm] + 2 H2O [cytoplasm]. Genes: peg.3319 or (peg.2197 and peg.2198) or (peg.1624 and peg.1625)
- oligopeptide-transporting ATPase (rxn05533): L-alanyl-L-aspartate [extracellular region] + ATP [cytoplasm] + H2O [cytoplasm] => ADP [cytoplasm] + L-alanyl-L-aspartate [cytoplasm] + H(+) [cytoplasm] + phosphate [cytoplasm]. Genes: (peg.1282 and peg.1283 and peg.1284 and peg.1285) or (peg.3666 and peg.3667 and peg.3668 and peg.3669). EC 3.6.3.23
- oligopeptide-transporting ATPase (rxn05535): ATP [cytoplasm] + glycyl-L-methionine [extracellular region] + H2O [cytoplasm] => ADP [cytoplasm] + glycyl-L-methionine [cytoplasm] + H(+) [cytoplasm] + phosphate [cytoplasm]. Genes: (peg.1282 and peg.1283 and peg.1284 and peg.1285) or (peg.3666 and peg.3667 and peg.3668 and peg.3669). EC 3.6.3.23
- oligopeptide-transporting ATPase (rxn05540): ATP [cytoplasm] + L-alanyl-L-glutamine [extracellular region] + H2O [cytoplasm] => ADP [cytoplasm] + L-alanyl-L-glutamine [cytoplasm] + H(+) [cytoplasm] + phosphate [cytoplasm]. Genes: (peg.1282 and peg.1283 and peg.1284 and peg.1285) or (peg.3666 and peg.3667 and peg.3668 and peg.3669). EC 3.6.3.23
- oligopeptide-transporting ATPase (rxn05542): L-alanylglycine [extracellular region] + ATP [cytoplasm] + H2O [cytoplasm] => ADP [cytoplasm] + L-alanylglycine [cytoplasm] + H(+) [cytoplasm] + phosphate [cytoplasm]. Genes: (peg.1282 and peg.1283 and peg.1284 and peg.1285) or (peg.3666 and peg.3667 and peg.3668 and peg.3669). EC 3.6.3.23
- oligopeptide-transporting ATPase (rxn05547): ATP [cytoplasm] + glycyl-L-glutamine [extracellular region] + H2O [cytoplasm] => ADP [cytoplasm] + glycyl-L-glutamine [cytoplasm] + H(+) [cytoplasm] + phosphate [cytoplasm]. Genes: (peg.1282 and peg.1283 and peg.1284 and peg.1285) or (peg.3666 and peg.3667 and peg.3668 and peg.3669). EC 3.6.3.23
- (rxn10121): 2 H(+) (translocated) [extracellular region] + nitrite [cytoplasm] + menaquinone-8 [cytoplasm] + H2O [cytoplasm] <=> 2 H(+) (translocated) [cytoplasm] + menaquinol-8 [cytoplasm] + nitrate [cytoplasm]. Genes: peg.1738 or peg.252
- Arsenate transporter (rxn05506): arsenate [cytoplasm] => arsenate [extracellular region]. Genes: peg.3581
- calcium transport in/out via proton antiporter (rxn05514): H(+) (translocated) [extracellular region] + Ca(2+) [cytoplasm] <=> H(+) (translocated) [cytoplasm] + Ca(2+) [extracellular region]. Genes: peg.1609
- Cadmium-translocating P-type ATPase (rxn05516): ATP [cytoplasm] + Cd(2+) [cytoplasm] + H2O [cytoplasm] => ADP [cytoplasm] + H(+) [cytoplasm] + Cd(2+) [extracellular region] + phosphate [cytoplasm]. Genes: peg.103 or peg.1471 or peg.1994 or peg.92 or peg.970. EC 7.2.2.21
- oligopeptide-transporting ATPase (rxn05539): L-cysteinylglycine [extracellular region] + ATP [cytoplasm] + H2O [cytoplasm] => ADP [cytoplasm] + L-cysteinylglycine [cytoplasm] + H(+) [cytoplasm] + phosphate [cytoplasm]. Genes: (peg.1282 and peg.1283 and peg.1284 and peg.1285) or (peg.3666 and peg.3667 and peg.3668 and peg.3669). EC 3.6.3.23
- TRANS-RXN-139.ce (rxn10473): chloride [extracellular region] <=> chloride [cytoplasm]. Genes: peg.143
- CO2 transporter via diffusion (rxn05467): CO2 [extracellular region] <=> CO2 [cytoplasm]
- TRANS-RXNBWI-115534.ce.maizeexp.CO+2_CO+2 (rxn10474): Co(2+) [extracellular region] => Co(2+) [cytoplasm]. Genes: peg.1241
- Copper-transporting ATPase (rxn05528): ATP [cytoplasm] + Cu(2+) [cytoplasm] + H2O [cytoplasm] => ADP [cytoplasm] + H(+) [cytoplasm] + Cu(2+) [extracellular region] + phosphate [cytoplasm]. Genes: peg.103 or peg.1471 or peg.1994 or peg.92 or peg.970. EC 7.2.2.9
- Copper transport via ABC system (rxn10481): ATP [cytoplasm] + Cu(2+) [extracellular region] + H2O [cytoplasm] => ADP [cytoplasm] + H(+) [cytoplasm] + Cu(2+) [cytoplasm] + phosphate [cytoplasm]. Genes: peg.103 or peg.1471 or peg.1994 or peg.92 or peg.970. EC 3.6.3.4
- cytochrome oxidase bo3 (ubiquinol-8: 2.5 protons) (rxn10113): 5 H(+) (translocated) [cytoplasm] + 2 ubiquinol-8 [cytoplasm] + O2 [cytoplasm] => 5 H(+) (translocated) [extracellular region] + 2 ubiquinone-8 [cytoplasm] + 2 H2O [cytoplasm]. Genes: peg.3319 or (peg.1622 and peg.1623 and peg.1624 and peg.1625) or (peg.2197 and peg.2198)
- D-alanine transport via proton symport (rxn05494): H(+) (translocated) [extracellular region] + D-alanine [extracellular region] <=> H(+) (translocated) [cytoplasm] + D-alanine [cytoplasm]. Genes: peg.1706
- Dipeptide transport via ABC system (gly-glu) (rxn05534): ATP [cytoplasm] + Gly glu L [extracellular region] + H2O [cytoplasm] => ADP [cytoplasm] + H(+) [cytoplasm] + Gly glu L [cytoplasm] + phosphate [cytoplasm]. Genes: (peg.1282 and peg.1283 and peg.1284 and peg.1285) or (peg.3666 and peg.3667 and peg.3668 and peg.3669)
- Dipeptide transport via ABC system (met-ala) (rxn05536): ATP [cytoplasm] + Met L ala L [extracellular region] + H2O [cytoplasm] => ADP [cytoplasm] + H(+) [cytoplasm] + Met L ala L [cytoplasm] + phosphate [cytoplasm]. Genes: (peg.1282 and peg.1283 and peg.1284 and peg.1285) or (peg.3666 and peg.3667 and peg.3668 and peg.3669)
- Dipeptide transport via ABC system (gly-pro-L) (rxn05538): ATP [cytoplasm] + Gly pro L [extracellular region] + H2O [cytoplasm] => ADP [cytoplasm] + H(+) [cytoplasm] + Gly pro L [cytoplasm] + phosphate [cytoplasm]. Genes: (peg.1282 and peg.1283 and peg.1284 and peg.1285) or (peg.3666 and peg.3667 and peg.3668 and peg.3669)
- Dipeptide transport via ABC system (ala-glu) (rxn05541): ATP [cytoplasm] + Ala L glu L [extracellular region] + H2O [cytoplasm] => ADP [cytoplasm] + H(+) [cytoplasm] + Ala L glu L [cytoplasm] + phosphate [cytoplasm]. Genes: (peg.1282 and peg.1283 and peg.1284 and peg.1285) or (peg.3666 and peg.3667 and peg.3668 and peg.3669)
- Dipeptide transport via ABC system (ala-thr) (rxn05545): ATP [cytoplasm] + Ala L Thr L [extracellular region] + H2O [cytoplasm] => ADP [cytoplasm] + H(+) [cytoplasm] + Ala L Thr L [cytoplasm] + phosphate [cytoplasm]. Genes: (peg.1282 and peg.1283 and peg.1284 and peg.1285) or (peg.3666 and peg.3667 and peg.3668 and peg.3669)
- Dipeptide transport via ABC system (gly-asn) (rxn05546): ATP [cytoplasm] + Gly asn L [extracellular region] + H2O [cytoplasm] => ADP [cytoplasm] + H(+) [cytoplasm] + Gly asn L [cytoplasm] + phosphate [cytoplasm]. Genes: (peg.1282 and peg.1283 and peg.1284 and peg.1285) or (peg.3666 and peg.3667 and peg.3668 and peg.3669)
- D-serine transport via proton symport (rxn05649): H(+) (translocated) [extracellular region] + D-serine [extracellular region] <=> H(+) (translocated) [cytoplasm] + D-serine [cytoplasm]. Genes: peg.1706
- TRANS-RXNBWI-115401.ce.maizeexp.OH_OH (rxn05319): H2O [cytoplasm] => H2O [extracellular region]
- iron (II) transport via ABC system (rxn05555): ATP [cytoplasm] + Fe(2+) [extracellular region] + H2O [cytoplasm] => ADP [cytoplasm] + Fe(2+) [cytoplasm] + H(+) [cytoplasm] + phosphate [cytoplasm]
- ATP phosphohydrolase (ferric-ion-transporting) (rxn05195): ATP [cytoplasm] + Fe(3+) [extracellular region] + H2O [cytoplasm] => ADP [cytoplasm] + Fe(3+) [cytoplasm] + H(+) [cytoplasm] + phosphate [cytoplasm]. EC 7.2.2.7
- iron (III) dicitrate transport via ABC system (rxn05557): 2 citrate [extracellular region] + ATP [cytoplasm] + Fe(3+) [extracellular region] + H2O [cytoplasm] => 2 citrate [cytoplasm] + ADP [cytoplasm] + Fe(3+) [cytoplasm] + H(+) [cytoplasm] + phosphate [cytoplasm]. Genes: peg.3046
- Transport of dicarboxylates, extracellular (rxn05561): H(+) (translocated) [extracellular region] + fumarate [extracellular region] <=> H(+) (translocated) [cytoplasm] + fumarate [cytoplasm]. Genes: peg.2445
